Urate degradation in Phyllobacterium myrsinacearum

Class: Purine metabolism. Proteins placed by automatic annotation (unreviewed entries).

Sub-pathway: (S)-allantoin from urate
Step 3 of 3: 2-oxo-4-hydroxy-4-carboxy-5-ureidoimidazoline decarboxylase (EC 4.1.1.97). Genes: uraD (C5750_22855, A0A2S9JBI5), FHW16_000515 (A0A839EAC1)
  5-hydroxy-2-oxo-4-ureido-2,5-dihydro-1H-imidazole-5-carboxylate + H(+) = (S)-allantoin + CO2 [RHEA:26301]

Not placed at a step:
Other members. Genes: C5750_17305 (A0A2S9JFC2), FHW16_002663 (A0A839EL41)
